Pyridoxal 5'-phosphate biosynthesis in Chaetomium globosum CBS 148.51

Class: Cofactor biosynthesis. Proteins placed by automatic annotation (unreviewed entries).

Member: pyridoxal 5'-phosphate synthase (glutamine hydrolyzing) (EC 4.3.3.6). Genes: CHGG_04124 (Q2H272)
  aldehydo-D-ribose 5-phosphate + D-glyceraldehyde 3-phosphate + L-glutamine = pyridoxal 5'-phosphate + L-glutamate + phosphate + 3 H2O + H(+) [RHEA:31507]
